Aromatic amino acid biosynthesis in Rahnella aceris Y9602

Genome GCF_000187705.1 (Gammaproteobacteria); 17 of 23 orthologous groups present.

- AroG1, 3-deoxy-D-arabino-heptulosonate 7-phosphate (DAHP) synthase (COG0722; EC 2.5.1.54): RAHAQ_RS03645 (WP_013574062.1, 358 aa), RAHAQ_RS13930 (WP_013576109.1, 348 aa), RAHAQ_RS15510 (WP_013576420.1, 350 aa)
- AroB, 3-dehydroquinate synthetase (COG0337; EC 4.2.3.4): RAHAQ_RS01320 (WP_013573616.1, 360 aa)
- AroQ, 3-dehydroquinate dehydratase (COG0757; EC 4.2.1.10): RAHAQ_RS13225 (WP_013575969.1, 146 aa), RAHAQ_RS19940 (WP_013577295.1, 150 aa)
- AroE, Shikimate 5-dehydrogenase (COG0169; EC 1.1.1.25): RAHAQ_RS01870 (WP_013573719.1, 275 aa), RAHAQ_RS18075 (WP_013576922.1, 272 aa)
- AroK, Shikimate kinase (COG0703; EC 2.7.1.71): RAHAQ_RS01315 (WP_014333540.1, 173 aa), RAHAQ_RS16915 (WP_013576694.1, 174 aa)
- AroA, 5-enolpyruvylshikimate-3-phosphate synthase (COG0128; EC 2.5.1.19): RAHAQ_RS07585 (WP_013574832.1, 427 aa)
- AroC, Chorismate synthase (COG0082; EC 4.2.3.5): RAHAQ_RS06125 (WP_013574539.1, 361 aa)
- PheA, Chorismate mutase (COG1605; EC 5.4.99.5): RAHAQ_RS03650 (WP_013574063.1, 373 aa), RAHAQ_RS03655 (WP_013574064.1, 384 aa), RAHAQ_RS05385 (WP_013574398.1, 184 aa), RAHAQ_RS08255 (WP_013574966.1, 98 aa)
- PheA2, Prephenate dehydratase (COG0077; EC 4.2.1.51): RAHAQ_RS03655 (WP_013574064.1, 384 aa)
- TyrA, Prephenate dehydrogenase (COG0287; EC 1.3.1.12): RAHAQ_RS03650 (WP_013574063.1, 373 aa)
- TrpE, Anthranilate/para-aminobenzoate synthases component I (COG0147): RAHAQ_RS12990 (WP_013575924.1, 520 aa), RAHAQ_RS14320 (WP_013576185.1, 458 aa)
- PabA, Anthranilate/para-aminobenzoate synthase component II (glutamine amidotransferase) (COG0512): RAHAQ_RS01395 (WP_013573631.1, 191 aa)
- TrpD, Anthranilate phosphoribosyltransferase glycosyltransferase domain (COG0547; EC 2.4.2.18): RAHAQ_RS06805 (WP_013574674.1, 320 aa)
- TrpF, Phosphoribosylanthranilate isomerase (COG0135; EC 5.3.1.24): RAHAQ_RS13005 (WP_013575927.1, 454 aa)
- TrpC, Indole-3-glycerol phosphate synthase (COG0134; EC 4.1.1.48): RAHAQ_RS13005 (WP_013575927.1, 454 aa)
- TrpA, Tryptophan synthase alpha chain (COG0159; EC 4.2.1.20): RAHAQ_RS13015 (WP_013575929.1, 268 aa)
- TrpB, Tryptophan synthase beta chain (COG0133; EC 4.2.1.20): RAHAQ_RS13010 (WP_013575928.1, 396 aa)
Not found in this genome: AroGA (COG2876), AroG2 (COG3200), AroD (COG0710), AroK2 (COG1685), AroH (COG4401), TrpB2 (COG1350)
